Glutathione metabolism in Pseudomonas veronii 1YdBTEX2
Subsystem of Pseudomonas_veronii_1YdBTEX2_SEED_model (auz107/DS_Lab), a genome-scale metabolic model of Pseudomonas veronii 1YdBTEX2. It holds 6 reactions and 14 genes.
The model file names no subsystems; reactions are grouped by the subsystem or pathway that their identifiers have in BiGG, VMH, KEGG or MetaCyc, so a group may be only a fragment of its pathway.

1. membrane alanyl aminopeptidase, EC 3.4.13.3
   H2O + Cys-Gly ⇌ L-Cysteine + Glycine  (cytosol_0)
   Genes: kb|g.31903.CDS.1418 or kb|g.31903.CDS.4817 or (kb|g.31903.CDS.4575 or kb|g.31903.CDS.588 or kb|g.31903.CDS.4757) or kb|g.31903.CDS.771

2. gamma-L-Glutamyl-L-cysteine:glycine ligase (ADP-forming), EC 6.3.2.3
   ATP + gamma-Glutamylcysteine + Glycine → H+ + GSH + Phosphate + ADP  (cytosol_0)
   Genes: kb|g.31903.CDS.898

3. Glutathione:hydrogen-peroxide oxidoreductase, EC 1.11.1.9
   2 GSH + H2O2 → Oxidized glutathione + 2 H2O  (cytosol_0)
   Genes: kb|g.31903.CDS.1700 or kb|g.31903.CDS.3187 or kb|g.31903.CDS.5088

4. glutathione:NADP+ oxidoreductase, EC 1.8.1.7
   NADP + 2 GSH ⇌ H+ + Oxidized glutathione + NADPH  (cytosol_0)
   Genes: kb|g.31903.CDS.2823

5. glutathione hydralase (periplasmic), EC 3.4.11.4
   GSH + H2O ⇌ L-Glutamate + Cys-Gly  (cytosol_0)
   Genes: kb|g.31903.CDS.437 or kb|g.31903.CDS.3235

6. L-Glutamate:L-cysteine gamma-ligase (ADP-forming), EC 6.3.2.2
   ATP + L-Cysteine + L-Glutamate → H+ + gamma-Glutamylcysteine + Phosphate + ADP  (cytosol_0)
   Genes: kb|g.31903.CDS.4708

Genes: kb|g.31903.CDS.1418, kb|g.31903.CDS.4817, kb|g.31903.CDS.4575, kb|g.31903.CDS.588, kb|g.31903.CDS.4757, kb|g.31903.CDS.771, kb|g.31903.CDS.4708, kb|g.31903.CDS.1700, kb|g.31903.CDS.3187, kb|g.31903.CDS.5088, kb|g.31903.CDS.437, kb|g.31903.CDS.3235, kb|g.31903.CDS.2823, kb|g.31903.CDS.898